Organism: Cryobacterium tagatosivorans. Proteins placed by automatic annotation (unreviewed entries).

Sub-pathway: N-formimidoyl-L-glutamate from L-histidine
Step 1 of 3: histidine ammonia-lyase (EC 4.3.1.3). Genes: hutH (E3O23_05330, A0A4R8UHQ3)
  L-histidine = trans-urocanate + NH4(+) [RHEA:21232]
Step 2 of 3: urocanate hydratase (EC 4.2.1.49). Genes: hutU (E3O23_05345, A0A4V3I6N8)
  4-imidazolone-5-propanoate = trans-urocanate + H2O [RHEA:13101]
Step 3 of 3: imidazolonepropionase (EC 3.5.2.7). Genes: hutI (E3O23_05360, A0A4R8UFJ9)
  4-imidazolone-5-propanoate + H2O = N-formimidoyl-L-glutamate [RHEA:23660]

Pathway: L-histidine degradation into L-glutamate (amino-acid degradation) in Cryobacterium tagatosivorans.
